# Polyamine metabolism > cadaverine biosynthesis

Organism: Lotus japonicus
Source: MapMan bin assignment (MapMan store resource 543)

Polyamine metabolism > cadaverine biosynthesis > lysine decarboxylase (1):
lotjagi3g1v0501700

Identifier: 8.3
Parent bin: Polyamine metabolism
Child terms with annotated genes: Polyamine metabolism > cadaverine biosynthesis > lysine decarboxylase (1)
